Teichoic acid biosynthesis - Nocardia gipuzkoensis
KEGG pathway ngp00552
Organism: Nocardia gipuzkoensis (Prokaryotes > Bacteria > Actinomycetota > Nocardia)
The steps and any description are KEGG's general ones. This genome's genes are matched to them by orthology.
Only part of this genome's gene assignments is listed here.
Class: Metabolism > Glycan biosynthesis and metabolism

Reactions:
* di-trans,poly-cis-Undecaprenyl diphosphate => di-trans,poly-cis-Undecaprenyl phosphate. di-trans,poly-cis-Undecaprenyl diphosphate + H2O <=> di-trans,poly-cis-Undecaprenyl phosphate + Orthophosphate (R05627, EC 3.6.1.27). Catalysed by undecaprenyl-diphosphatase: LTT66_29000, LTT66_33475.
* UDP-N-acetyl-D-glucosamine + di-trans,poly-cis-Undecaprenyl phosphate => N-Acetyl-alpha-D-glucosaminyl-diphospho-ditrans,octacis-undecaprenol. UDP-N-acetyl-D-glucosamine + di-trans,poly-cis-Undecaprenyl phosphate <=> N-Acetyl-alpha-D-glucosaminyl-diphospho-ditrans,octacis-undecaprenol + UMP (R12859, EC 2.7.8.33). Catalysed by UDP-GlcNAc:undecaprenyl-phosphate/decaprenyl-phosphate GlcNAc-1-phosphate transferase: LTT66_06100.
